Organism: Phyllostachys edulis

Inferred computationally, by protein orthology, from the curated rice pathway; names of forms and residue numbers follow that pathway's proteins.

Steps in order:

(1) Mannokinase
Inputs: Man + ATP
Outputs: Man6P + ADP
Takes place in: cytosol
Enzyme or catalyst: Homologues of hexokinase 3 (LOC_OS01G71320), mannokinase activity (EC 2.7.1.7)
Where:
  Man = D-mannopyranose
  Man6P = D-mannopyranose 6-phosphate(2-)
  Homologues of hexokinase 3 (LOC_OS01G71320) = any of PH01000393G0380, PH01000669G0370
Leads to: step 3, step 2
Leads on, in another pathway, to: mannose-6-phosphate->fructose-6-phosphate

(2) Conversion of F6P to M6P
Inputs: Fru(6)P
Outputs: Man6P
Takes place in: cytosol
Enzyme or catalyst: Homologues of mannose-6-phosphate isomerase, mannose-6-phosphate isomerase activity (EC 5.3.1.8)
Where:
  Fru(6)P = beta-D-fructofuranose 6-phosphate(2-)
  Homologues of mannose-6-phosphate isomerase = any of PH01000697G0800, PH01001808G0330, PH01001366G0120
Follows, from another pathway: Conversion of G6P to F6P
Leads to: step 3

(3) Conversion of M6P to M1P
Inputs: Man6P
Outputs: alpha-D-mannose 1-phosphate
Takes place in: cytosol
Enzyme or catalyst: Homologues of phosphomannomutase, phosphomannomutase activity (EC 5.4.2.8)
Where:
  Homologues of phosphomannomutase = any of PH01005999G0020, PH01000044G1910
Leads on, in another pathway, to: Conversion of M1P to GDP-mannose

Genes (7): PH01000044G1910, PH01000393G0380, PH01000669G0370, PH01000697G0800, PH01001366G0120, PH01001808G0330, PH01005999G0020

Name of the pathway: GDP-mannose metabolism
Plant Reactome R-PED-1119628

Part of: Carbohydrate metabolism